Folate metabolism in Aeromonas bestiarum
Subsystem of Aeromonas_bestiarum_S24_bc24_testmultiplegenomes (TheMEMOLab/SalmonMicrobialGenomeAtlas_SMGA), a genome-scale metabolic model of Aeromonas bestiarum. It holds 23 reactions and 22 genes.

- chorismate + L-glutamine => 4-amino-4-deoxychorismate + L-glutamate in the cytosol. 4-amino-4-deoxychorismate synthase (EC 2.6.1.85), encoded by Aeromonas_bestiarum_S24_bc24__testmultiplegenomes.RAST.CDS.1812 or Aeromonas_bestiarum_S24_bc24__testmultiplegenomes.RAST.CDS.2701.
- 4-amino-4-deoxychorismate => 4-Aminobenzoate + proton + Pyruvate in the cytosol. 4-aminobenzoate synthase (EC 4.1.3.38), encoded by Aeromonas_bestiarum_S24_bc24__testmultiplegenomes.RAST.CDS.2878.
- 2-Amino-4-hydroxy-6-hydroxymethyl-7,8-dihydropteridine + 4-Aminobenzoate => Dihydropteroate + Water in the cytosol. dihydropteroate synthase, encoded by Aeromonas_bestiarum_S24_bc24__testmultiplegenomes.RAST.CDS.1692 or (Aeromonas_bestiarum_S24_bc24__testmultiplegenomes.RAST.CDS.1140 or Aeromonas_bestiarum_S24_bc24__testmultiplegenomes.RAST.CDS.887 or Aeromonas_bestiarum_S24_bc24__testmultiplegenomes.RAST.CDS.1436).
- ATP + Dihydropteroate + L-glutamate => ADP + 7,8-Dihydrofolate + proton + hydrogenphosphate in the cytosol. dihydrofolate synthase (EC 6.3.2.12, 6.3.2.17), encoded by Aeromonas_bestiarum_S24_bc24__testmultiplegenomes.RAST.CDS.2389 and Aeromonas_bestiarum_S24_bc24__testmultiplegenomes.RAST.CDS.2389.
- 7,8-Dihydrofolate + Nicotinamide adenine dinucleotide phosphate <=> Folate + Nicotinamide adenine dinucleotide phosphate - reduced in the cytosol. dihydrofolate reductase, encoded by Aeromonas_bestiarum_S24_bc24__testmultiplegenomes.RAST.CDS.886 or Aeromonas_bestiarum_S24_bc24__testmultiplegenomes.RAST.CDS.1620.
- 7,8-Dihydrofolate + proton + Nicotinamide adenine dinucleotide phosphate - reduced <=> Nicotinamide adenine dinucleotide phosphate + 5,6,7,8-Tetrahydrofolate in the cytosol. Dihydrofolate Reductase (EC 1.5.1.3), encoded by Aeromonas_bestiarum_S24_bc24__testmultiplegenomes.RAST.CDS.886 or Aeromonas_bestiarum_S24_bc24__testmultiplegenomes.RAST.CDS.1620.
- ATP + Formate + 5,6,7,8-Tetrahydrofolate => 10-Formyltetrahydrofolate + ADP + hydrogenphosphate in the cytosol. Formate-Tetrahydrofolate Ligase, encoded by Aeromonas_bestiarum_S24_bc24__testmultiplegenomes.RAST.CDS.3459.
- 10-Formyltetrahydrofolate + ATP + 4 L-glutamate => 10-formyltetrahydrofolate-[Glu](5) + ADP + 3 Water + proton + hydrogenphosphate in the cytosol. Folylpolyglutamate Synthetase (10Fthf), encoded by Aeromonas_bestiarum_S24_bc24__testmultiplegenomes.RAST.CDS.2389 and Aeromonas_bestiarum_S24_bc24__testmultiplegenomes.RAST.CDS.2389.
- 10-Formyltetrahydrofolate + Water => Formate + proton + 5,6,7,8-Tetrahydrofolate in the cytosol. formyltetrahydrofolate deformylase (EC 3.5.1.10), encoded by Aeromonas_bestiarum_S24_bc24__testmultiplegenomes.RAST.CDS.3823.
- N2-Formyl-N1-(5-phospho-D-ribosyl)glycinamide + 2 proton + 5,6,7,8-Tetrahydrofolate <=> N1-(5-Phospho-D-ribosyl)glycinamide + Water + 5,10-Methenyltetrahydrofolate in the cytosol. rxn03005, encoded by Aeromonas_bestiarum_S24_bc24__testmultiplegenomes.RAST.CDS.2172.
- 5-formyltetrahydrofolate(2-) + proton <=> Water + 5,10-Methenyltetrahydrofolate in the cytosol. aminomethyltransferase, encoded by Aeromonas_bestiarum_S24_bc24__testmultiplegenomes.RAST.CDS.1666.
- Water + 5,10-Methenyltetrahydrofolate <=> 10-Formyltetrahydrofolate + proton in the cytosol. Methenyltetrahydrofolate Cyclohydrolase (EC 1.5.1.15, 3.5.4.9), encoded by Aeromonas_bestiarum_S24_bc24__testmultiplegenomes.RAST.CDS.2548.
- 5,10-Methylenetetrahydrofolate + Nicotinamide adenine dinucleotide phosphate <=> 5,10-Methenyltetrahydrofolate + Nicotinamide adenine dinucleotide phosphate - reduced in the cytosol. Methylenetetrahydrofolate Dehydrogenase (NADP) (EC 1.5.1.5), encoded by Aeromonas_bestiarum_S24_bc24__testmultiplegenomes.RAST.CDS.2548.
- 2-Amino-4-hydroxy-6-hydroxymethyl-7,8-dihydropteridine diphosphate + 4-Aminobenzoate => Dihydropteroate + Diphosphate in the cytosol. dihydropteroate synthase (EC 2.5.1.15), encoded by Aeromonas_bestiarum_S24_bc24__testmultiplegenomes.RAST.CDS.1692 or (Aeromonas_bestiarum_S24_bc24__testmultiplegenomes.RAST.CDS.1436 or Aeromonas_bestiarum_S24_bc24__testmultiplegenomes.RAST.CDS.887 or Aeromonas_bestiarum_S24_bc24__testmultiplegenomes.RAST.CDS.1140).
- 7,8-dihydroneopterin 3-triphosphate(4-) + 3 Water => Dihydroneopterin + 2 proton + 3 hydrogenphosphate in the cytosol. alkaline phosphatase (Dihydroneopterin) (EC 3.1.3.1), encoded by Aeromonas_bestiarum_S24_bc24__testmultiplegenomes.RAST.CDS.2208 or Aeromonas_bestiarum_S24_bc24__testmultiplegenomes.RAST.CDS.2209.
- Dihydroneopterin => 2-Amino-4-hydroxy-6-hydroxymethyl-7,8-dihydropteridine + glycolaldehyde in the cytosol. dihydroneopterin aldolase, encoded by Aeromonas_bestiarum_S24_bc24__testmultiplegenomes.RAST.CDS.1141.
- 2-Amino-4-hydroxy-6-hydroxymethyl-7,8-dihydropteridine + ATP => 2-Amino-4-hydroxy-6-hydroxymethyl-7,8-dihydropteridine diphosphate + AMP + proton in the cytosol. 2-amino-4-hydroxy-6-hydroxymethyldihydropteridine diphosphokinase, encoded by Aeromonas_bestiarum_S24_bc24__testmultiplegenomes.RAST.CDS.1140 or Aeromonas_bestiarum_S24_bc24__testmultiplegenomes.RAST.CDS.1436 or Aeromonas_bestiarum_S24_bc24__testmultiplegenomes.RAST.CDS.887.
- 5-formyltetrahydrofolate(2-) + ATP => ADP + 5,10-Methenyltetrahydrofolate + hydrogenphosphate in the cytosol. 5-Formethyltetrahydrofolate Cyclo-Ligase (EC 6.3.3.2), encoded by Aeromonas_bestiarum_S24_bc24__testmultiplegenomes.RAST.CDS.2328.
- 5-Methyltetrahydrofolate + Nicotinamide adenine dinucleotide phosphate <=> 2 proton + 5,10-Methylenetetrahydrofolate + Nicotinamide adenine dinucleotide phosphate - reduced in the cytosol. methylenetetrahydrofolate reductase NADPH2, encoded by Aeromonas_bestiarum_S24_bc24__testmultiplegenomes.RAST.CDS.996.
- GTP + Water => Formamidopyrimidine nucleoside triphosphate in the cytosol. GTP 7, 8-8, 9-Dihydrolase (EC 3.5.4.16), encoded by Aeromonas_bestiarum_S24_bc24__testmultiplegenomes.RAST.CDS.3461.
- Formamidopyrimidine nucleoside triphosphate + Water => 2,5-Diaminopyrimidine nucleoside triphosphate + Formate + proton in the cytosol. Formamidopyrimidine Nucleoside Triphosphate 7, 8-8, 9-Dihydrolase (EC 3.5.4.16), encoded by Aeromonas_bestiarum_S24_bc24__testmultiplegenomes.RAST.CDS.3461.
- 2,5-Diaminopyrimidine nucleoside triphosphate => 2,5-Diamino-6-(5-triphosphoryl-3,4-trihydroxy-2-oxopentyl)- amino-4-oxopyrimidine in the cytosol. GTP 7, 8-8, 9-Dihydrolase (EC 3.5.4.16), encoded by Aeromonas_bestiarum_S24_bc24__testmultiplegenomes.RAST.CDS.3461.
- 7,8-dihydroneopterin 3-triphosphate(4-) + Water => 2,5-Diamino-6-(5-triphosphoryl-3,4-trihydroxy-2-oxopentyl)- amino-4-oxopyrimidine in the cytosol. 2-Amino-4-Hydroxy-6- (Erythro-1, 2, 3-Trihydroxypropyl) Dihydropteridine Triphosphate 7, 8-8, 9-Dihydrolase (EC 3.5.4.16), encoded by Aeromonas_bestiarum_S24_bc24__testmultiplegenomes.RAST.CDS.2171 or Aeromonas_bestiarum_S24_bc24__testmultiplegenomes.RAST.CDS.3461.

Genes: Aeromonas_bestiarum_S24_bc24__testmultiplegenomes.RAST.CDS.2878, Aeromonas_bestiarum_S24_bc24__testmultiplegenomes.RAST.CDS.1812, Aeromonas_bestiarum_S24_bc24__testmultiplegenomes.RAST.CDS.2701, Aeromonas_bestiarum_S24_bc24__testmultiplegenomes.RAST.CDS.2208, Aeromonas_bestiarum_S24_bc24__testmultiplegenomes.RAST.CDS.2209, Aeromonas_bestiarum_S24_bc24__testmultiplegenomes.RAST.CDS.886, Aeromonas_bestiarum_S24_bc24__testmultiplegenomes.RAST.CDS.1620, Aeromonas_bestiarum_S24_bc24__testmultiplegenomes.RAST.CDS.2389, Aeromonas_bestiarum_S24_bc24__testmultiplegenomes.RAST.CDS.1141, Aeromonas_bestiarum_S24_bc24__testmultiplegenomes.RAST.CDS.1692, Aeromonas_bestiarum_S24_bc24__testmultiplegenomes.RAST.CDS.1140, Aeromonas_bestiarum_S24_bc24__testmultiplegenomes.RAST.CDS.887, Aeromonas_bestiarum_S24_bc24__testmultiplegenomes.RAST.CDS.1436, Aeromonas_bestiarum_S24_bc24__testmultiplegenomes.RAST.CDS.1666, Aeromonas_bestiarum_S24_bc24__testmultiplegenomes.RAST.CDS.2328, Aeromonas_bestiarum_S24_bc24__testmultiplegenomes.RAST.CDS.3823, Aeromonas_bestiarum_S24_bc24__testmultiplegenomes.RAST.CDS.3459, Aeromonas_bestiarum_S24_bc24__testmultiplegenomes.RAST.CDS.996, Aeromonas_bestiarum_S24_bc24__testmultiplegenomes.RAST.CDS.2548, Aeromonas_bestiarum_S24_bc24__testmultiplegenomes.RAST.CDS.2172, Aeromonas_bestiarum_S24_bc24__testmultiplegenomes.RAST.CDS.3461, Aeromonas_bestiarum_S24_bc24__testmultiplegenomes.RAST.CDS.2171